XMP biosynthesis via de novo pathway in Paracidovorax valerianellae

Class: Purine metabolism. Proteins placed by automatic annotation (unreviewed entries).

Sub-pathway: XMP from IMP
Step 1 of 1: IMP dehydrogenase (EC 1.1.1.205). Genes: guaB (SAMN05192589_11247, A0A1G7A5P9)
  IMP + NAD(+) + H2O = XMP + NADH + H(+) [RHEA:11708]
